UDP-N-acetyl-alpha-D-glucosamine biosynthesis in Chinchilla lanigera

Class: Nucleotide-sugar biosynthesis. Proteins placed by automatic annotation (unreviewed entries).

Sub-pathway: N-acetyl-alpha-D-glucosamine 1-phosphate from alpha-D-glucosamine 6-phosphate (route I)
Step 1 of 2: glucosamine-phosphate N-acetyltransferase (EC 2.3.1.4). Genes: GNPNAT1 (A0A8C2YP31)
  D-glucosamine 6-phosphate + acetyl-CoA = N-acetyl-D-glucosamine 6-phosphate + CoA + H(+) [RHEA:10292]
Step 2 of 2: phosphoacetylglucosamine mutase (EC 5.4.2.3). Genes: PGM3 (A0A8C2VIW5)
  N-acetyl-alpha-D-glucosamine 1-phosphate = N-acetyl-D-glucosamine 6-phosphate [RHEA:23804]

Sub-pathway: alpha-D-glucosamine 6-phosphate from D-fructose 6-phosphate
Step 1 of 1: glucosamine-6-phosphate deaminase (EC 3.5.99.6). Genes: GNPDA2 (A0A8C2VB99), GNPDA1 (A0A8C2YSG7)
  alpha-D-glucosamine 6-phosphate + H2O = beta-D-fructose 6-phosphate + NH4(+) [RHEA:12172]
Step 1 of 1: glutamine--fructose-6-phosphate transaminase (isomerizing) (EC 2.6.1.16). Genes: GFPT1 (A0A8C2VEK3), GFPT2 (A0A8C2VKR1)
  D-fructose 6-phosphate + L-glutamine = D-glucosamine 6-phosphate + L-glutamate [RHEA:13237]
